One subsystem of EMBL GEMs Loktanella litorea DSM 29433, a genome-scale metabolic model of Loktanella litorea DSM 29433: 7 reactions and 1 gene.
The model file names no subsystems; reactions are grouped by the subsystem or pathway that their identifiers have in BiGG, VMH, KEGG or MetaCyc, so a group may be only a fragment of its pathway.

reaction | equation | compartment | EC | gene rule | PMID
FMN dependent monooxygenase  ethanesulfonate | O2 + Ethanesulfonate + Flavin mononucleotide reduced => Acetaldehyde + FMN + H+ + H2O + Sulfite | cytosol | - | WP_090206078.1 | -
FmnRD dependent monooxygenase  methanesulfonate | Methanesulfonate + O2 + Flavin mononucleotide reduced => Formaldehyde + FMN + H+ + H2O + Sulfite | cytosol | - | WP_090206078.1 | -
FMN dependent monooxygenase  butanesulfonate | O2 + Butanesulfonate + Flavin mononucleotide reduced => Butanal + FMN + H+ + H2O + Sulfite | cytosol | - | WP_090206078.1 | -
FMN dependent monooxygenase  hexanesulfonate | O2 + Flavin mononucleotide reduced + Hexanesulfonate => FMN + H+ + H2O + Sulfite + Hexanal | cytosol | - | WP_090206078.1 | -
FMN dependent monooxygenase  taurine | O2 + Taurine + Flavin mononucleotide reduced => FMN + H+ + H2O + Sulfite + Aminoacetaldehyde | cytosol | - | WP_090206078.1 | -
FMN dependent monooxygenase  sulfoacetate | O2 + Flavin mononucleotide reduced + Sulfoacetate => FMN + Glyoxylate + H+ + H2O + Sulfite | cytosol | - | WP_090206078.1 | -
FMN dependent monooxygenase  isethionate | O2 + Flavin mononucleotide reduced + Isethionate => FMN + Glycolaldehyde + H+ + H2O + Sulfite | cytosol | - | WP_090206078.1 | -

Subsystem: Phosphate and sulfur